Heme O biosynthesis in Moellerella wisconsensis ATCC 35017

Class: Porphyrin-containing compound metabolism. Proteins placed by automatic annotation (unreviewed entries).

Sub-pathway: heme O from protoheme
Step 1 of 1: heme o synthase (EC 2.5.1.141). Genes: cyoE (M992_1095, A0A0N1KIH2)
  heme b + (2E,6E)-farnesyl diphosphate + H2O = Fe(II)-heme o + diphosphate [RHEA:28070]
